Coenzyme metabolism > tetrapyrrol biosynthesis > protoporphyrin IX formation > uroporphyrinogen III decarboxylase
Brachypodium distachyon, MapMan bin assignment (PLAZA 5.0)

Identifier: 7.12.4.1
Parent bin: Coenzyme metabolism > tetrapyrrol biosynthesis > protoporphyrin IX formation

Genes assigned to this bin (2):
- LOC100822473 (uroporphyrinogen decarboxylase)
- LOC100835226 (uroporphyrinogen decarboxylase 1, chloroplastic)
